L-valine degradation in Corvus brachyrhynchos

Class: Amino-acid degradation. Proteins placed by automatic annotation (unreviewed entries).

Member: 3-hydroxyisobutyrate dehydrogenase (EC 1.1.1.31). Genes: N302_12320 (A0A091F7I9)
  3-hydroxy-2-methylpropanoate + NAD(+) = 2-methyl-3-oxopropanoate + NADH + H(+) [RHEA:17681]
Member: 3-hydroxyisobutyryl-CoA hydrolase (EC 3.1.2.4). Genes: N302_09840 (A0A091ET65)
  3-hydroxy-2-methylpropanoyl-CoA + H2O = 3-hydroxy-2-methylpropanoate + CoA + H(+) [RHEA:20888]
